# Ubiquinone and other terpenoid-quinone biosynthesis - Trichomonas vaginalis
KEGG pathway tva00130
Organism: Trichomonas vaginalis (Eukaryotes > Protists > Metamonada > Trichomonads)
Derived from the reference map by orthology, which does not show that the pathway is active here.
Class: Metabolism > Metabolism of cofactors and vitamins

[Reactions]
  Phylloquinone => Phylloquinol. Phylloquinone + NADH + H+ <=> Phylloquinol + NAD+ (R03816, EC 1.6.5.2). Catalysed by NAD(P)H dehydrogenase (quinone): TVAG_2v1041530, TVAG_2v0226910, TVAG_2v0528640.
  Menaquinone => Menaquinol. Menaquinone + H+ + NADH <=> Menaquinol + NAD+ (R02964, EC 1.6.5.2). Catalysed by NAD(P)H dehydrogenase (quinone): TVAG_2v1041530, TVAG_2v0226910, TVAG_2v0528640.
